Pyridoxal 5'-phosphate salvage in Ursus maritimus

Class: Cofactor metabolism. Proteins placed by automatic annotation (unreviewed entries).

Sub-pathway: pyridoxal 5'-phosphate from pyridoxal
Step 1 of 1: pyridoxal kinase (EC 2.7.1.35). Genes: PDXK (A0A8M1FAG2)
  pyridoxal + ATP = pyridoxal 5'-phosphate + ADP + H(+) [RHEA:10224]
  pyridoxine + ATP = pyridoxine 5'-phosphate + ADP + H(+) [RHEA:25108]
  pyridoxamine + ATP = pyridoxamine 5'-phosphate + ADP + H(+) [RHEA:25104]

Sub-pathway: pyridoxal 5'-phosphate from pyridoxine 5'-phosphate
Step 1 of 1: pyridoxal 5'-phosphate synthase (EC 1.4.3.5). Genes: PNPO (A0A384BWV6)
  pyridoxine 5'-phosphate + O2 = pyridoxal 5'-phosphate + H2O2 [RHEA:15149]
  pyridoxamine 5'-phosphate + O2 + H2O = pyridoxal 5'-phosphate + H2O2 + NH4(+) [RHEA:15817]
